Organism: Mus musculus
Source: Rat Genome Database disease ontology annotations
Evidence codes: ISO sequence orthology

Genes annotated directly (1):
- Gpt (glutamic pyruvic transaminase, soluble): treatment, ISO PMID:36495512

Disease: limb reperfusion injury
This is adverse functional, metabolic, or structural changes in ischemic tissues resulting from the restoration of blood flow to one or more limbs, including swelling; hemorrhage; necrosis; and damage from free radicals. A limb is a paired appendage that is evolved from a paired fin.
Identifier: DOID:9001659
Parent terms: is a Reperfusion Injury
